Heme O biosynthesis in Roseovarius nubinhibens ISM

Class: Porphyrin-containing compound metabolism. Proteins placed by automatic annotation (unreviewed entries).

Sub-pathway: heme O from protoheme
Step 1 of 1: heme o synthase (EC 2.5.1.141). Genes: ctaB (ISM_03120, A3SIR6)
  heme b + (2E,6E)-farnesyl diphosphate + H2O = Fe(II)-heme o + diphosphate [RHEA:28070]
